L-arginine biosynthesis in Leucobacter viscericola

Class: Amino-acid biosynthesis. Proteins placed by automatic annotation (unreviewed entries).

Sub-pathway: N(2)-acetyl-L-ornithine from L-glutamate
Step 1 of 4: amino-acid N-acetyltransferase (EC 2.3.1.1); glutamate N-acetyltransferase (EC 2.3.1.35). Genes: argJ (G7068_03510, A0A6G7XCP5)
  L-glutamate + acetyl-CoA = N-acetyl-L-glutamate + CoA + H(+) [RHEA:24292]
  N(2)-acetyl-L-ornithine + L-glutamate = N-acetyl-L-glutamate + L-ornithine [RHEA:15349]
Step 2 of 4: acetylglutamate kinase (EC 2.7.2.8). Genes: argB (G7068_03505, A0A6G7XD59)
  N-acetyl-L-glutamate + ATP = N-acetyl-L-glutamyl 5-phosphate + ADP [RHEA:14629]

Sub-pathway: carbamoyl phosphate from bicarbonate
Step 1 of 1: carbamoyl-phosphate synthase (glutamine-hydrolyzing) (EC 6.3.5.5). Genes: carA (G7068_01680, A0A6G7XJ53)
  hydrogencarbonate + L-glutamine + 2 ATP + H2O = carbamoyl phosphate + L-glutamate + 2 ADP + phosphate + 2 H(+) [RHEA:18633]
  L-glutamine + H2O = L-glutamate + NH4(+) [RHEA:15889]
Step 1 of 1: carbamoyl-phosphate synthase (glutamine-hydrolyzing) (EC 6.3.5.5); carbamoyl-phosphate synthase (ammonia) (EC 6.3.4.16). Genes: carB (G7068_01675, A0A6G7XBW8)
  hydrogencarbonate + L-glutamine + 2 ATP + H2O = carbamoyl phosphate + L-glutamate + 2 ADP + phosphate + 2 H(+) [RHEA:18633]
  hydrogencarbonate + NH4(+) + 2 ATP = carbamoyl phosphate + 2 ADP + phosphate + 2 H(+) [RHEA:18029]

Sub-pathway: L-arginine from L-ornithine and carbamoyl phosphate
Step 2 of 3: argininosuccinate synthase (EC 6.3.4.5). Genes: argG (G7068_03115, A0A6G7XCL7)
  L-citrulline + L-aspartate + ATP = 2-(N(omega)-L-arginino)succinate + AMP + diphosphate + H(+) [RHEA:10932]
Step 3 of 3: argininosuccinate lyase (EC 4.3.2.1). Genes: argH (G7068_13235, A0A6G7XHG8)
  2-(N(omega)-L-arginino)succinate = fumarate + L-arginine [RHEA:24020]
